EMBL GEMs Marichromatium purpuratum 984: Oxidative Phosphorylation
Organism: Marichromatium purpuratum 984
22 reactions and 23 genes.
The model file names no subsystems; reactions are grouped by the subsystem or pathway that their identifiers have in BiGG, VMH, KEGG or MetaCyc, so a group may be only a fragment of its pathway.

1. Cytochrome oxidase bd (ubiquinol-8: 2 protons) (CYTBD)
   2 H+ [cytosol] + 0.5 O2 [cytosol] + Ubiquinol-8 [cytosol] => H2O [cytosol] + Ubiquinone-8 [cytosol] + 2 H+ [extracellular space]
   Genes: WP_005223995.1 and WP_005223996.1

2. Cytochrome oxidase bd (ubiquinol-8: 2 protons) (periplasm) (CYTBDpp)
   2 H+ [cytosol] + 0.5 O2 [cytosol] + Ubiquinol-8 [cytosol] => H2O [cytosol] + Ubiquinone-8 [cytosol] + 2 H+ [periplasm]
   Genes: WP_005223995.1 and WP_005223996.1

3. Formate dehydrogenase (quinone-8: 2 protons) (FDH2), EC 1.2.2.1
   Formate [cytosol] + 3 H+ [cytosol] + Ubiquinone-8 [cytosol] => CO2 [cytosol] + Ubiquinol-8 [cytosol] + 2 H+ [extracellular space]
   Genes: WP_005224083.1

4. Glucose dehydrogenase (ubiquinone-8 as acceptor) (periplasm) (GLCDpp)
   Ubiquinone-8 [cytosol] + D-Glucose [periplasm] + H2O [periplasm] => Ubiquinol-8 [cytosol] + D-Gluconate [periplasm] + H+ [periplasm]
   Genes: WP_005224073.1

5. Hydrogenase (ubiquinone-8: 2 protons) (HYD1)
   2 H+ [cytosol] + H2 [cytosol] + Ubiquinone-8 [cytosol] => Ubiquinol-8 [cytosol] + 2 H+ [extracellular space]
   Genes: WP_005223645.1 and WP_005223646.1 and WP_005223647.1

6. Hydrogenase (ubiquinone-8: 2 protons) (periplasm) (HYD1pp)
   2 H+ [cytosol] + H2 [cytosol] + Ubiquinone-8 [cytosol] => Ubiquinol-8 [cytosol] + 2 H+ [periplasm]
   Genes: WP_005223645.1 and WP_005223646.1 and WP_005223647.1

7. L-Lactate dehydrogenase (ubiquinone) (L_LACD2), EC 1.1.2.3
   L-Lactate + Ubiquinone-8 => Pyruvate + Ubiquinol-8  (cytosol)
   Genes: WP_005223016.1

8. NADPH Quinone Reductase (Ubiquinone-8) (NADPHQR2)
   H+ + NADPH + Ubiquinone-8 => NADP+ + Ubiquinol-8  (cytosol)
   Genes: WP_005222747.1

9. NAD transhydrogenase (NADTRHD), EC 1.6.1.3
   NAD+ + NADPH => NADH + NADP+  (cytosol)
   Genes: WP_005224289.1 or (WP_005220990.1 and WP_005220992.1) or (WP_005220991.1 and WP_005220992.1)

10. Succinate dehydrogenase (irreversible) (SUCDi)
   Ubiquinone-8 + Succinate => Fumarate + Ubiquinol-8  (cytosol)
   Genes: WP_005222528.1 and WP_005222529.1 and WP_005222531.1 and WP_005222533.1

11. NAD(P) transhydrogenase (THD2), EC 1.6.1.1
   NADH [cytosol] + NADP+ [cytosol] + 2 H+ [extracellular space] => 2 H+ [cytosol] + NAD+ [cytosol] + NADPH [cytosol]
   Genes: WP_005220991.1 and WP_005220992.1

12. NAD(P) transhydrogenase (periplasm) (THD2pp), EC 1.6.1.1
   NADH [cytosol] + NADP+ [cytosol] + 2 H+ [periplasm] => 2 H+ [cytosol] + NAD+ [cytosol] + NADPH [cytosol]
   Genes: (WP_005220990.1 and WP_005220992.1) or (WP_005220991.1 and WP_005220992.1)

13. Thioredoxin reductase (NADPH) (TRDR), EC 1.8.1.9
   H+ + NADPH + Oxidized thioredoxin => NADP+ + Reduced thioredoxin  (cytosol)
   Genes: WP_005221403.1 or WP_005221404.1 or WP_005223626.1 or WP_005224708.1 or (WP_005223626.1 and WP_005224457.1) or (WP_005223626.1 and WP_005224708.1)

14. Cytochrome oxidase bd (menaquinol-8: 2 protons) (periplasm) (CYTBD2pp)
   2 H+ [cytosol] + Menaquinol 8 [cytosol] + 0.5 O2 [cytosol] => H2O [cytosol] + Menaquinone 8 [cytosol] + 2 H+ [periplasm]
   Genes: WP_005223995.1 and WP_005223996.1

15. Hydrogenase (menaquinone8: 2 protons) (periplasm) (HYD2pp)
   2 H+ [cytosol] + H2 [cytosol] + Menaquinone 8 [cytosol] => Menaquinol 8 [cytosol] + 2 H+ [periplasm]
   Genes: WP_005223645.1 and WP_005223646.1 and WP_005223647.1

16. L-Lactate dehydrogenase (menaquinone) (L_LACD3), EC 1.1.2.3
   L-Lactate + Menaquinone 8 => Menaquinol 8 + Pyruvate  (cytosol)
   Genes: WP_005223016.1

17. NADH dehydrogenase (menaquinone-8 & 0 protons) (NADH10)
   H+ + Menaquinone 8 + NADH => Menaquinol 8 + NAD+  (cytosol)
   Genes: WP_005223841.1

18. NADPH Quinone Reductase (Menaquinone-8) (NADPHQR3)
   H+ + Menaquinone 8 + NADPH => Menaquinol 8 + NADP+  (cytosol)
   Genes: WP_005222747.1 or WP_005223841.1

19. Dimethyl sulfoxide reductase (Demethylmenaquinol 8) (DMSOR2e)
   2-Demethylmenaquinol 8 [cytosol] + Dimethyl sulfoxide [extracellular space] => 2-Demethylmenaquinone 8 [cytosol] + Dimethyl sulfide [extracellular space] + H2O [extracellular space]

20. Hydrogenase (Demethylmenaquinone-8: 2 protons) (HYD3), EC 1.18.99.1
   2-Demethylmenaquinone 8 [cytosol] + 2 H+ [cytosol] + H2 [cytosol] => 2-Demethylmenaquinol 8 [cytosol] + 2 H+ [extracellular space]
   Genes: WP_005223645.1 and WP_005223646.1 and WP_005223647.1

21. Hydrogenase (Demethylmenaquinone-8: 2 protons) (periplasm) (HYD3pp), EC 1.18.99.1
   2-Demethylmenaquinone 8 [cytosol] + 2 H+ [cytosol] + H2 [cytosol] => 2-Demethylmenaquinol 8 [cytosol] + 2 H+ [periplasm]
   Genes: WP_005223645.1 and WP_005223646.1 and WP_005223647.1

22. NADPH Quinone Reductase (2-Demethylmenaquinone-8) (NADPHQR4)
   2-Demethylmenaquinone 8 + H+ + NADPH => 2-Demethylmenaquinol 8 + NADP+  (cytosol)
   Genes: WP_005222747.1